Streptomycin biosynthesis - Staphylococcus xylosus SMQ-121
KEGG pathway sxl00521
Organism: Staphylococcus xylosus SMQ-121 (Prokaryotes > Bacteria > Bacilli > Staphylococcus)
The steps and any description are KEGG's general ones. This genome's genes are matched to them by orthology.
Class: Metabolism > Biosynthesis of other secondary metabolites

Reactions:
  D-Glucose 1-phosphate <=> D-Glucose 6-phosphate (R08639, EC 5.4.2.2). Catalysed by phosphoglucomutase: SXYLSMQ121_1738.
  1D-myo-Inositol 3-phosphate => myo-Inositol. 1D-myo-Inositol 3-phosphate + H2O <=> myo-Inositol + Orthophosphate (R01187, EC 3.1.3.25). Catalysed by myo-inositol-1(or 4)-monophosphatase: SXYLSMQ121_0632, SXYLSMQ121_1685.
  D-Glucose => D-Glucose 6-phosphate. ATP + D-Glucose <=> ADP + D-Glucose 6-phosphate (R00299, EC 2.7.1.2). Catalysed by glucokinase: SXYLSMQ121_1245.
